Organism: Eragrostis curvula
Source: MapMan bin assignment (PLAZA 5.0)

Genes assigned to this bin (7):
EJB05_25314, EJB05_29017, EJB05_30842, EJB05_41036, EJB05_41055, EJB05_56982, EJB05_56983

MapMan bin: Chromatin organisation > post-translational histone modification > histone acetylation > histone acetyltransferase (HAC/HPCAT)
Identifier: 12.3.1.2
Parent bin: Chromatin organisation > post-translational histone modification > histone acetylation
